L-leucine biosynthesis in Roseovarius aestuarii

Class: Amino-acid biosynthesis. Proteins placed by automatic annotation (unreviewed entries).

Sub-pathway: L-leucine from 3-methyl-2-oxobutanoate
Step 1 of 4: 2-isopropylmalate synthase (EC 2.3.3.13). Genes: leuA_1 (ROA7745_00234, A0A1X7BLA5)
  3-methyl-2-oxobutanoate + acetyl-CoA + H2O = (2S)-2-isopropylmalate + CoA + H(+) [RHEA:21524]
Step 2 of 4: 3-isopropylmalate dehydratase (EC 4.2.1.33). Genes: leuD (ROA7745_03313, A0A1X7BV49), leuC (ROA7745_03314, A0A1X7BVE1)
  (2R,3S)-3-isopropylmalate = (2S)-2-isopropylmalate [RHEA:32287]
Step 3 of 4: 3-isopropylmalate dehydrogenase (EC 1.1.1.85). Genes: leuB (ROA7745_03310, A0A1X7BUX9)
  (2R,3S)-3-isopropylmalate + NAD(+) = 4-methyl-2-oxopentanoate + CO2 + NADH [RHEA:32271]
Step 4 of 4: branched-chain-amino-acid transaminase (EC 2.6.1.42). Genes: ilvE_4 (ROA7745_03319, A0A1X7BVF5)
  L-isoleucine + 2-oxoglutarate = (S)-3-methyl-2-oxopentanoate + L-glutamate [RHEA:24801]
  L-valine + 2-oxoglutarate = 3-methyl-2-oxobutanoate + L-glutamate [RHEA:24813]
  L-leucine + 2-oxoglutarate = 4-methyl-2-oxopentanoate + L-glutamate [RHEA:18321]
